A KEGG organism pathway
Organism: Brooklawnia propionicigenes (Prokaryotes > Bacteria > Actinomycetota > Brooklawnia)
Genes are placed on KEGG's reference pathway by orthology. The organism may not use every step.

Reactions
* trans-3-Chloro-2-propene-1-ol => trans-3-Chloroallyl aldehyde. trans-3-Chloro-2-propene-1-ol + NAD+ <=> trans-3-Chloroallyl aldehyde + NADH + H+ (R05233, EC 1.1.1.1). Catalysed by alcohol dehydrogenase, propanol-preferring: adhP (brsh051_09130).
* cis-3-Chloro-2-propene-1-ol => cis-3-Chloroallyl aldehyde. cis-3-Chloro-2-propene-1-ol + NAD+ <=> cis-3-Chloroallyl aldehyde + NADH + H+ (R05234, EC 1.1.1.1). Catalysed by alcohol dehydrogenase, propanol-preferring: adhP.

The pathway described above: Chloroalkane and chloroalkene degradation - Brooklawnia propionicigenes
KEGG pathway broo00625
Class: Metabolism > Xenobiotics biodegradation and metabolism
